One subsystem of EMBL GEMs Zimmermannella faecalis ATCC 13722 B187, a genome-scale metabolic model of Zimmermannella faecalis ATCC 13722 B187: 5 reactions and 1 gene.
The model file names no subsystems; reactions are grouped by the subsystem or pathway that their identifiers have in BiGG, VMH, KEGG or MetaCyc, so a group may be only a fragment of its pathway.

1. FAO10
   ATP + 9 CoA + 7 FAD + 8 H2O + 8 NAD+ + Octadecenoate (n-C18:1) => 9 Acetyl-CoA + AMP + 7 FADH2 + 8 H+ + 8 NADH + Diphosphate  (cytosol)

2. Fatty acid oxidation (octadecanoate)
   ATP + 9 CoA + 8 FAD + 8 H2O + 8 NAD+ + Octadecanoate (n-C18:0) => 9 Acetyl-CoA + AMP + 8 FADH2 + 8 H+ + 8 NADH + Diphosphate  (cytosol)

3. Fatty acid synthase  n C100, EC 2.3.1.85
   3 H+ + Malonyl-CoA + 2 NADPH + Octanoate (n-C8:0) => CO2 + CoA + Decanoate (n-C10:0) + H2O + 2 NADP+  (cytosol)

4. Fatty acid synthase  n C120, EC 2.3.1.85
   Decanoate (n-C10:0) + 3 H+ + Malonyl-CoA + 2 NADPH => CO2 + CoA + Dodecanoate (n-C12:0) + H2O + 2 NADP+  (cytosol)

5. Fatty acid synthase  n C140, EC 2.3.1.85
   Dodecanoate (n-C12:0) + 3 H+ + Malonyl-CoA + 2 NADPH => CO2 + CoA + H2O + 2 NADP+ + Tetradecanoate (n-C14:0)  (cytosol)
   Genes: WP_019617656.1

Subsystem: Fatty Acid Metabolism